# Bacterial chemotaxis - Alicyclobacillus mengziensis
KEGG pathway afx02030
Organism: Alicyclobacillus mengziensis (Prokaryotes > Bacteria > Bacilli > Alicyclobacillus)
Projected from a reference pathway through KEGG orthologs, so not all of it need apply to this organism.
Class: Cellular Processes > Cell motility

Interactions and regulation (reference wiring, genes placed by orthology):
JZ786_24125 [cheA]/JZ786_24255 [cheA]/JZ786_21895 [cheA] activates JZ786_24150 [cheY] group (JZ786_24150 [cheY], JZ786_24280 [cheY], JZ786_12175 [cheY], JZ786_21885 [cheY]) and JZ786_23000 [cheB]/JZ786_24245 [cheB]/JZ786_16180 [cheB] by phosphorylation.
JZ786_23000 [cheB]/JZ786_24245 [cheB]/JZ786_16180 [cheB] activates and inhibits JZ786_24135 [mcp] group (JZ786_24135 [mcp], JZ786_24145 [mcp], JZ786_24265 [mcp], JZ786_24275 [mcp], JZ786_24300 [mcp], JZ786_08610 [mcp], JZ786_17165 [mcp], JZ786_17310 [mcp]) by demethylation.
JZ786_24135 [mcp] group activates the complex of JZ786_24130 [cheW] group (JZ786_24130 [cheW], JZ786_24140 [cheW], JZ786_24260 [cheW], JZ786_24270 [cheW], JZ786_12220 [cheW], JZ786_21890 [cheW]) + JZ786_24125 [cheA]/JZ786_24255 [cheA]/JZ786_21895 [cheA].
JZ786_24150 [cheY] group acts indirectly on the complex of fliY + fliM + fliG.
JZ786_24150 [cheY] group dissociates from JZ786_12225 [cheC].
JZ786_12225 [cheC] binds JZ786_12230 [cheD].
JZ786_12230 [cheD] activates JZ786_24135 [mcp] group.
The complex of fliY + fliM + fliG acts indirectly on the complex of JZ786_04020 [motA] + JZ786_04025 [motB].
JZ786_24250 [cheR]/JZ786_16175 [cheR] activates and inhibits JZ786_24135 [mcp] group by methylation.
JZ786_24155 [cheX]/JZ786_24285 [cheX] inhibits JZ786_24150 [cheY] group by dephosphorylation.
fliY inhibits JZ786_24150 [cheY] group by dephosphorylation.
D-Ribose activates JZ786_23510 [rbsB].

Genes:
JZ786_24135: methyl-accepting chemotaxis protein [K03406]
JZ786_24145: methyl-accepting chemotaxis protein [K03406]
JZ786_24265: methyl-accepting chemotaxis protein [K03406]
JZ786_24275: methyl-accepting chemotaxis protein [K03406]
JZ786_24300: PAS domain S-box protein [K03406]
JZ786_08610: methyl-accepting chemotaxis protein [K03406]
JZ786_17165: hypothetical protein [K03406]
JZ786_17310: methyl-accepting chemotaxis protein [K03406]
JZ786_23510: substrate-binding domain-containing protein [K10439]
JZ786_24125: chemotaxis protein CheA [K03407; EC 2.7.13.3]
JZ786_24255: chemotaxis protein CheA [K03407; EC 2.7.13.3]
JZ786_21895: chemotaxis protein CheA [K03407; EC 2.7.13.3]
JZ786_24130: purine-binding chemotaxis protein CheW [K03408]
JZ786_24140: purine-binding chemotaxis protein CheW [K03408]
JZ786_24260: purine-binding chemotaxis protein CheW [K03408]
JZ786_24270: purine-binding chemotaxis protein CheW [K03408]
JZ786_12220: purine-binding chemotaxis protein CheW [K03408]
JZ786_21890: purine-binding chemotaxis protein CheW [K03408]
JZ786_24150: response regulator [K03413]
JZ786_24280: response regulator [K03413]
JZ786_12175: response regulator [K03413]
JZ786_21885: response regulator [K03413]
JZ786_12225: chemotaxis protein CheC [K03410]
JZ786_24155: chemotaxis protein CheX [K03409]
JZ786_24285: chemotaxis protein CheX [K03409]
JZ786_23000: chemotaxis response regulator protein-glutamate methylesterase [K03412; EC 3.1.1.61, 3.5.1.44]
JZ786_24245: chemotaxis response regulator protein-glutamate methylesterase [K03412; EC 3.1.1.61, 3.5.1.44]
JZ786_16180: chemotaxis response regulator protein-glutamate methylesterase [K03412; EC 3.1.1.61, 3.5.1.44]
JZ786_12230: chemotaxis protein CheD [K03411; EC 3.5.1.44]
JZ786_24250: protein-glutamate O-methyltransferase CheR [K00575; EC 2.1.1.80]
JZ786_16175: protein-glutamate O-methyltransferase CheR [K00575; EC 2.1.1.80]
fliG (JZ786_12115): flagellar motor switch protein FliG [K02410]
fliM (JZ786_12165): flagellar motor switch protein FliM [K02416]
fliY (JZ786_12170): flagellar motor switch phosphatase FliY [K02417]
JZ786_04020: flagellar motor protein [K02556]
JZ786_04025: OmpA family protein [K02557]
